Pathway: Inositol phosphate metabolism - Pseudoduganella lutea
KEGG pathway plue00562
Organism: Pseudoduganella lutea (Prokaryotes > Bacteria > Betaproteobacteria > Pseudoduganella)
The steps and any description are KEGG's general ones. This genome's genes are matched to them by orthology.
Only part of this genome's gene assignments is listed here.
Class: Metabolism > Carbohydrate metabolism

[Reactions]
  3-Oxopropanoate => Acetyl-CoA. 3-Oxopropanoate + CoA + NAD+ <=> Acetyl-CoA + CO2 + NADH + H+ (R00705, EC 1.2.1.18, 1.2.1.27). Catalysed by malonate-semialdehyde dehydrogenase (acetylating) / methylmalonate-semialdehyde dehydrogenase: EWM63_07780.
  3-Oxopropanoate => Acetyl-CoA. 3-Oxopropanoate + CoA + NADP+ <=> Acetyl-CoA + CO2 + NADPH + H+ (R00706, EC 1.2.1.18). Catalysed by malonate-semialdehyde dehydrogenase (acetylating) / methylmalonate-semialdehyde dehydrogenase: EWM63_07780.
